Glycolate biosynthesis in Guyparkeria halophila

Class: Organic acid metabolism. Proteins placed by automatic annotation (unreviewed entries).

Sub-pathway: glycolate from 2-phosphoglycolate
Step 1 of 1: phosphoglycolate phosphatase (EC 3.1.3.18). Genes: GM160_01175 (A0A6I6D0N8)
  2-phosphoglycolate + H2O = glycolate + phosphate [RHEA:14369]
